MapMan bin: Coenzyme metabolism > thiamine pyrophosphate biosynthesis > hydroxymethylpyrimidine diphosphate biosynthesis > thiamine monophosphate phosphatase (Th2)
Species: Musa acuminata
Database: MapMan bin assignment (PLAZA 5.0)
Identifier: 7.2.1.3
Parent bin: Coenzyme metabolism > thiamine pyrophosphate biosynthesis > hydroxymethylpyrimidine diphosphate biosynthesis

Genes assigned to this bin (3):
- Ma01_g13580
- Ma04_g25560
- Ma06_g38720
